Pathway: Bacterial chemotaxis - Bacillus amyloliquefaciens XH7
KEGG pathway bxh02030
Organism: Bacillus amyloliquefaciens XH7 (Prokaryotes > Bacteria > Bacilli > Bacillus)
The steps and any description are KEGG's general ones. This genome's genes are matched to them by orthology.
Class: Cellular Processes > Cell motility

Chemotaxis is the process by which cells sense chemical gradients in their environment and then move towards more favorable conditions. In chemotaxis, events at the receptors control autophosphorylation of the CheA histidine kinase, and the phosphohistidine is the substrate for the response regulator CheY, which catalyzes the transfer of the phosphoryl group to a conserved aspartate. The resulting CheY-P can interact with the switch mechanism in the motor. This interaction causes a change in behavior, such as in direction or speed of rotation of flagella.

Interactions and regulation (reference wiring, genes placed by orthology)
  Key: -> activation, -| inhibition, => induced expression, =| repressed expression, --- binding, -+- dissociation, ..> indirect effect, -/- lost interaction, ... state change.
  cheA -> ccdB/cheY; cheB; cheV (phosphorylation)
  cheB -> mcpC group (mcpC, tlpB, mcpA, tlpA, mcpB) (demethylation, inhibition)
  mcpC group -> the complex of cheW + cheA
  ccdB/cheY ..> the complex of fliY + fliM + fliG
  ccdB/cheY -+- cheC
  cheC --- cheD
  cheD -> mcpC group
  the complex of fliY + fliM + fliG ..> the complex of motA/ytxD + motB/ytxE
  cheR -> mcpC group (methylation, inhibition)
  fliY -| ccdB/cheY (dephosphorylation)
  D-Ribose -> rbsB

Genes
  mcpC (BAXH7_02076): methyl-accepting chemotaxis protein [K03406]
  tlpB (BAXH7_03166): methyl-accepting chemotaxis protein [K03406]
  mcpA (BAXH7_03167): methyl-accepting chemotaxis protein [K03406]
  tlpA (BAXH7_03168): methyl-accepting chemotaxis protein [K03406]
  mcpB (BAXH7_03170): methyl-accepting chemotaxis protein [K03406]
  rbsB (BAXH7_03726): ribose ABC transporter (ribose-binding lipoprotein) [K10439]
  cheA (BAXH7_01818): chemotactic two-component sensor histidine kinase [K03407; EC 2.7.13.3]
  cheW (BAXH7_01817): chemotaxis protein [K03408]
  ccdB (BAXH7_01656): hypothetical protein [K03413]
  cheY (BAXH7_01828): two-component response regulator [K03413]
  cheC (BAXH7_01816): chemotaxis protein [K03410]
  cheB (BAXH7_01819): chemotaxis-specific methylesterase [K03412; EC 3.1.1.61, 3.5.1.44]
  cheV (BAXH7_02068): chemotaxis protein [K03415]
  cheD (BAXH7_01815): chemoreceptor glutamine deamidase CheD [K03411; EC 3.5.1.44]
  cheR (BAXH7_01171): methyl-accepting chemotaxis proteins (MCPs) methyltransferase [K00575; EC 2.1.1.80]
  fliG (BAXH7_01840): flagellar motor switch protein G [K02410]
  fliM (BAXH7_01830): flagellar motor switch protein FliM [K02416]
  fliY (BAXH7_01829): flagellar motor switch protein [K02417]
  motA (BAXH7_02105): flagellar motor protein MotA [K02556]
  ytxD (BAXH7_02995): flagellar motor protein MotP [K02556]
  motB (BAXH7_02106): flagellar motor protein MotB [K02557]
  ytxE (BAXH7_02994): flagellar motor protein MotS [K02557]
